Protein homeostasis > protein quality control > smallHsp holdase chaperone activities
Vanilla planifolia, MapMan bin assignment (PLAZA 5.0)

Identifier: 19.1.8
Parent bin: Protein homeostasis > protein quality control
Child terms with annotated genes: Protein homeostasis > protein quality control > smallHsp holdase chaperone activities > class-PX protein (1); Protein homeostasis > protein quality control > smallHsp holdase chaperone activities > class-P protein (2); Protein homeostasis > protein quality control > smallHsp holdase chaperone activities > class-ER protein (1); Protein homeostasis > protein quality control > smallHsp holdase chaperone activities > class-C-II protein (2); Protein homeostasis > protein quality control > smallHsp holdase chaperone activities > class-C-III protein (2); Protein homeostasis > protein quality control > smallHsp holdase chaperone activities > class-C-VI protein (1); Protein homeostasis > protein quality control > smallHsp holdase chaperone activities > class-M-I protein (3)

Protein homeostasis > protein quality control > smallHsp holdase chaperone activities > class-PX protein (1):
HPP92_009633

Protein homeostasis > protein quality control > smallHsp holdase chaperone activities > class-P protein (2):
- HPP92_007342
- HPP92_022253

Protein homeostasis > protein quality control > smallHsp holdase chaperone activities > class-ER protein (1):
HPP92_016117

Protein homeostasis > protein quality control > smallHsp holdase chaperone activities > class-C-II protein (2):
HPP92_019998, HPP92_008785

Protein homeostasis > protein quality control > smallHsp holdase chaperone activities > class-C-III protein (2):
- HPP92_027603
- HPP92_002376

Protein homeostasis > protein quality control > smallHsp holdase chaperone activities > class-C-VI protein (1):
- HPP92_000867

Protein homeostasis > protein quality control > smallHsp holdase chaperone activities > class-M-I protein (3):
HPP92_005991, HPP92_013099, HPP92_013109
